One subsystem of Gut microbiome atlas model msp_0665, a genome-scale metabolic model of Clostridiales Family XIII bacterium CIM:MAG 1057 (metagenomic species pangenome msp_0665): 12 reactions.
The model file names no subsystems; reactions are grouped by the subsystem or pathway that their identifiers have in BiGG, VMH, KEGG or MetaCyc, so a group may be only a fragment of its pathway.

1. rxn00735, EC 1.1.1.85
   NADH + CO2 + 2-Oxobutyrate <-> NAD + D-erythro-3-Methylmalate  (cytosol)

2. rxn02751
   H2O + Citraconate <-> D-erythro-3-Methylmalate  (cytosol)

3. 3-Carboxy-3-hydroxy-4-methylpentanoate 3-methyl-2-oxobutanoate-lyase, EC 2.3.3.13, 4.1.3.12
   H2O + Acetyl-CoA + 3-Methyl-2-oxobutanoate -> CoA + H+ + 2-Isopropylmalate  (cytosol)

4. 2-Isopropylmalate hydro-lyase, EC 4.2.1.33
   2-Isopropylmalate <-> H2O + 2-Isopropylmaleate  (cytosol)

5. 3-Isopropylmalate hydro-lyase, EC 4.2.1.33
   3-Isopropylmalate <-> H2O + 2-Isopropylmaleate  (cytosol)

6. (R)-2-Methylmalate hydro-lyase, EC 4.2.1.35
   D-Citramalate <-> H2O + Citraconate  (cytosol)

7. 3-Isopropylmalate:NAD+ oxidoreductase, EC 1.1.1.85
   NAD + 3-Isopropylmalate <-> NADH + H+ + 2-isopropyl-3-oxosuccinate  (cytosol)

8. (R)-2,3-Dihydroxy-3-methylbutanoate:NADP+ oxidoreductase, EC 1.1.1.86
   NADPH + H+ + 2-Oxo-3-hydroxyisovalerate -> NADP + 2,3-Dihydroxy-isovalerate  (cytosol)

9. 2-aceto-2-hydroxybutanoate synthase, EC 4.1.3.18
   Pyruvate + H+ + 2-Oxobutyrate -> CO2 + 2-Aceto-2-hydroxybutanoate  (cytosol)

10. (S)-2-Aceto-2-hydroxybutanoate:NADP+ oxidoreductase (isomerizing), EC 1.1.1.86, 5.4.99.3
   2-Aceto-2-hydroxybutanoate <-> (R)-3-Hydroxy-3-methyl-2-oxopentanoate  (cytosol)

11. (R)-2,3-Dihydroxy-3-methylpentanoate:NADP+ oxidoreductase, EC 1.1.1.86
   NADPH + H+ + (R)-3-Hydroxy-3-methyl-2-oxopentanoate -> NADP + 2,3-Dihydroxy-3-methylvalerate  (cytosol)

12. (R)-2,3-Dihydroxy-3-methylpentanoate hydro-lyase, EC 4.2.1.9
   2,3-Dihydroxy-3-methylvalerate -> H2O + 3MOP  (cytosol)

Subsystem: Valine, leucine and isoleucine biosynthesis